Menaquinone biosynthesis in Daphoenositta chrysoptera

Class: Quinol/quinone metabolism. Proteins placed by automatic annotation (unreviewed entries).

Member: 4-hydroxybenzoate polyprenyltransferase (EC 2.5.1.39). Genes: Ubiad1 (DAPCHR_R00319, A0A7K6G0R2)
  menadiol + (2E,6E,10E)-geranylgeranyl diphosphate = menaquinol-4 + diphosphate [RHEA:74083]
  all-trans-decaprenyl diphosphate + 4-hydroxybenzoate = 4-hydroxy-3-(all-trans-decaprenyl)benzoate + diphosphate [RHEA:44564]
